# Cationic antimicrobial peptide (CAMP) resistance - Imperialibacter sp. tig00000051
KEGG pathway imp01503
Organism: Imperialibacter sp. tig00000051 (Prokaryotes > Bacteria > Bacteroidota > Imperialibacter)
Derived from the reference map by orthology, which does not show that the pathway is active here.
Only part of this genome's gene assignments is listed here.
Class: Human Diseases > Drug resistance: antimicrobial

[Interactions and regulation (reference wiring, genes placed by orthology)]
- ACMVP2_24980 [acrB] binds ACMVP2_08845 [tolC] group (ACMVP2_08845 [tolC], ACMVP2_15835 [tolC], ACMVP2_23150 [tolC], ACMVP2_26765 [tolC]).
- lpxA activates KDO2-lipid A.

[Genes]
- lpxA (ACMVP2_18280): UDP-N-acetylglucosamine acyltransferase [K00677; EC 2.3.1.129]
- ACMVP2_08845: TolC family protein [K12340]
- ACMVP2_15835: TolC family protein [K12340]
- ACMVP2_23150: TolC family protein [K12340]
- ACMVP2_26765: TolC family protein [K12340]
- ACMVP2_24980: efflux RND transporter permease subunit [K18138]
